L-cysteine biosynthesis I

Organism: Volvox carteri
Source: VcarteriCyc enzyme list, placed on PMN pathways by enzyme name (computationally predicted pathway/genome database)

Steps:
1. L-serine + acetyl-CoA => O-acetyl-L-serine + coenzyme A (EC 2.3.1.30; SERINE-O-ACETTRAN-RXN)
   enzyme: serine acetyltransferase, encoded by Vocar.0029s0085, Vocar.0029s0086, Vocar.0026s0113
2. O-acetyl-L-serine + hydrogen sulfide => L-cysteine + acetate + H+ (EC 2.5.1.47; ACSERLY-RXN)
   enzyme: O-acetylserine sulfhydrylase, encoded by Vocar.0041s0015, Vocar.0020s0061, Vocar.0018s0108, Vocar.0015s0150

Genes (7): Vocar.0029s0085, Vocar.0029s0086, Vocar.0026s0113, Vocar.0041s0015, Vocar.0020s0061, Vocar.0018s0108, Vocar.0015s0150

Identifier: CYSTSYN-PWY
Pathway class: L-cysteine Biosynthesis
Linked pathways: L-cysteine -> L-methionine biosynthesis I; L-serine -> L-serine biosynthesis I
Evidence in the reference record: experimental

Summary (from the reference record of this pathway):
Cysteine biosynthesis represents the final step of sulfate assimilatory reduction and the sole entry point of reduced sulfur into an organic form in plants. Serine provides the amino acid backbone for cysteine synthesis which proceeds via the acetyl-activated intermediate O-acetylserine. Cysteine is not only a protein constituent, but a substrate for methionine biosynthesis, and a precursor for the synthesis of essential molecules such as glutathione, thiamine, biotin and coenzyme A. Both enzymes and the whole pathway occur in plastids, cytosol, and mitochondria. There are possible cross-talk and compensation of cysteine biosynthesis among the three subcellular locations[PMID 17293560]. Regulation mechanisms (reviewed in[PMID 16386330]): SAT activity limits the rate of cysteine formation. The cytosolic SAT isoforms are feedback inhibited by cysteine. In addition, SAT activity is regulated via the cysteine synthase complex (CSC) which consists of a dimmer of homotrimer SAT and a homodimer OAS-TL. By forming the complex, SAT becomes active whereas OAS-TL becomes inactive. When sulfide is in limited supply and OAS accumulates, it triggers the dissociation of the CSC complex. Thus SAT becomes inactive and consequently the consumption of serine and acetyl-CoA stops. The Arabidopsis genome contains five SAT genes and nine OAS-TL genes. SAT1, 3 and 5 are the predominantly expressed isoforms. The high Km of SAT2 and 4 suggests these two isoforms not likely important for cysteine biosynthesis in vivo[PMID 15579666]. OAS-TL A1, B and C are the three most expressed OAS-TL genes and the activities of the three isoforms have been characterized[PMID 10940562].
